A KEGG organism pathway
Organism: Helicoverpa armigera (cotton bollworm) (Eukaryotes > Animals > Insects > Lepidoptera)
Derived from the reference map by orthology, which does not show that the pathway is active here.

## Interactions and regulation (reference wiring, genes placed by orthology)
* Key: -> activation, -| inhibition, => induced expression, =| repressed expression, --- binding, -+- dissociation, ..> indirect effect, -/- lost interaction, ... state change.
* raptor --- TOR1/mTor
* TOR1/mTor --- Lst8
* the complex of raptor + TOR1/mTor + Lst8 -| the complex of Atg1 + 110372480 [ATG13]/135117392 [ATG13] + Atg101 (phosphorylation)
* the complex of raptor + TOR1/mTor + Lst8 -> Tap42
* Tap42 -> mts
* mts -| the complex of Atg1 + 110372480 [ATG13]/135117392 [ATG13] + Atg101 (dephosphorylation)
* Atg1 -> 110372480 [ATG13]/135117392 [ATG13]
* 110372480 [ATG13]/135117392 [ATG13] --- Atg101
* Pi3K59F -> 1-Phosphatidyl-D-myo-inositol (phosphorylation)
* Atg10 -> Atg12
* Atg5 --- Atg12
* Atg16 --- the complex of Atg12 + Atg5
* the complex of Atg16 + Atg12 + Atg5 -> Atg8/135117507 [GABARAP] (indirect effect)
* the complex of Atg16 + Atg12 + Atg5 -> Atg3
* Atg3 -> Atg8/135117507 [GABARAP]
* Atg4a/Atg4b -> Atg8/135117507 [GABARAP]
* Atg4a/Atg4b -| the complex of Atg8/135117507 [GABARAP] + Phosphatidylethanolamine
* Atg7 -> Atg12; Atg8/135117507 [GABARAP]

## Genes
* Pi3K59F (110379084): phosphatidylinositol 3-kinase catalytic subunit type 3 [K00914; EC 2.7.1.137]
* mts (110380514): serine\/threonine-protein phosphatase 2A catalytic subunit beta isoform [K04382; EC 3.1.3.16]
* TOR1 (110375789): serine/threonine-protein kinase mTor isoform X2 [K07203; EC 2.7.11.1]
* mTor (110375826): serine/threonine-protein kinase mTOR isoform X1 [K07203; EC 2.7.11.1]
* raptor (110381466): regulatory-associated protein of mTOR [K07204]
* Lst8 (110372766): target of rapamycin complex subunit lst8 [K08266]
* Atg1 (110372763): serine/threonine-protein kinase unc-51 isoform X1 [K08269; EC 2.7.11.1]
* 110372480: autophagy-related protein 13 homolog [K08331]
* 135117392: autophagy-related protein 13 homolog [K08331]
* Vps15 (110382898): phosphoinositide 3-kinase regulatory subunit 4 [K08333; EC 2.7.11.1]
* Atg6 (110381493): beclin-1-like protein [K08334]
* Atg12 (110378783): autophagy protein 12-like [K08336]
* Atg7 (110373827): ubiquitin-like modifier-activating enzyme ATG7 [K08337]
* Atg5 (110374447): autophagy protein 5 [K08339]
* Atg8 (110370167): LOW QUALITY PROTEIN: gamma-aminobutyric acid receptor-associated protein [K08341]
* 135117507: LOW QUALITY PROTEIN: gamma-aminobutyric acid receptor-associated protein-like [K08341]
* Atg4a (110371085): cysteine protease ATG4B [K08342; EC 3.4.22.-]
* Atg4b (110373405): cysteine protease ATG4D [K08342; EC 3.4.22.-]
* Atg3 (110381166): ubiquitin-like-conjugating enzyme ATG3 [K08343]
* Tap42 (110380774): immunoglobulin-binding protein 1 [K17606]
* Atg10 (110384386): ubiquitin-like-conjugating enzyme ATG10 [K17888]
* Atg16 (110380849): autophagy-related protein 16 isoform X1 [K17890]
* Atg2 (110373369): autophagy-related protein 2 homolog A [K17906]
* Atg9 (110373873): autophagy-related protein 9A isoform X1 [K17907]
* 110382868: WD repeat domain phosphoinositide-interacting protein 2 isoform X1 [K17908]
* Atg101 (126053440): autophagy-related protein 101 [K19730]

This pathway is Autophagy - other - Helicoverpa armigera (cotton bollworm).
KEGG pathway haw04136
Class: Cellular Processes > Transport and catabolism
